# Recql4
Organism: Rattus norvegicus (translated from human by orthology)
Identifier: D4A5W5

Regulation collected from pathway and interaction resources:
- A0A8I5ZZN6 activates Recql4 [SIGNOR, SPIKE; PMID 15317757, 20096650]
- Cdk1 (Cyclin-dependent kinase 1) activates Recql4 [PhosphoSite, REACH, RLIMS-P, SIGNOR; PMID 29229926, 31519754]
- Ubr2 activates Recql4 [SIGNOR, SPIKE; PMID 15317757, 20096650]
- A6JLZ2 inhibits Recql4 [SIGNOR; PMID 19696745]
- Cdk2 activates Recql4 [PhosphoSite, REACH, SIGNOR; PMID 29229926]
- Ep300 inhibits Recql4 [SPIKE; PMID 19299466]
- Tp53 (Cellular tumor antigen p53) inhibits Recql4 [SPIKE, Wang; PMID 15674334]
- Sp1 (Transcription factor Sp1) induces transcription of Recql4 [TRRUST, DoRothEA confidence D; PMID 10552928, 15674334]
- Hdac1 (Histone deacetylase 1) represses transcription of Recql4 [TRRUST; PMID 15674334]
- Tfap2a induces transcription of Recql4 [ExTRI, NTNU.Curated, RegNetwork, TRED, DoRothEA confidence D; PMID 10552928]
- Tp53 (Cellular tumor antigen p53) induces transcription of Recql4 [ExTRI, GEREDB, NTNU.Curated, TRRUST, DoRothEA confidence D; PMID 15674334]
- Binding partners, no direction known: Parp1 [SPIKE; PMID 16949575]; Prss23 [HPRD, SPIKE; PMID 16169070]